MapMan bin: RNA processing > organelle machinery > RNA modification > C-to-U RNA editing > PPR-type RNA editing factor activities > RNA editing factor (CRR22)
Species: Chenopodium quinoa
Database: MapMan bin assignment (MapMan store resource 546)
Identifier: 16.6.2.2.4.45
Parent bin: RNA processing > organelle machinery > RNA modification > C-to-U RNA editing > PPR-type RNA editing factor activities

Genes assigned to this bin (1):
- aur62037547-ra
